One subsystem of AGORA2 Achromobacter xylosoxidans ERR2221247, a genome-scale metabolic model of Achromobacter xylosoxidans ERR2221247, version 2.01: 10 reactions and 5 genes.

1. Beta-Ureidopropionase (D-3-Amino-Isobutanoate Forming)
   3-Ureidoisobutyrate + H2O + 2 H+ => D-3-Amino-isobutanoate + CO2 + Ammonium  (cytosol)
   Genes: ERR2221247.contigs.RAST.CDS.935

2. Cytosine Deaminase, EC 3.5.4.1
   cytosine + H2O + H+ => Ammonium + uracil  (cytosol)
   Genes: ERR2221247.contigs.RAST.CDS.711 or ERR2221247.contigs.RAST.CDS.5073

3. 5-Methylcytosine aminohydrolase, EC 3.5.4.1
   5-Methylcytosine + H2O + H+ => Ammonium + Thymine  (cytosol)
   Genes: ERR2221247.contigs.RAST.CDS.711 or ERR2221247.contigs.RAST.CDS.5073

4. 5-Nucleotidase (dUMP), EC 3.1.3.5, 3.1.3.89
   dUMP + H2O => Deoxyuridine + phosphate  (cytosol)
   Genes: ERR2221247.contigs.RAST.CDS.1848 or ERR2221247.contigs.RAST.CDS.2278

5. 5-Nucleotidase (UMP), EC 3.1.3.5
   H2O + UMP => phosphate + Uridine  (cytosol)
   Genes: ERR2221247.contigs.RAST.CDS.1848

6. 5-Nucleotidase (dCMP), EC 3.1.3.5, 3.1.3.89
   dCMP + H2O => Deoxycytidine + phosphate  (cytosol)
   Genes: ERR2221247.contigs.RAST.CDS.1848

7. 5-Nucleotidase (CMP), EC 3.1.3.5, 3.1.3.91
   CMP + H2O => Cytidine + phosphate  (cytosol)
   Genes: ERR2221247.contigs.RAST.CDS.1848

8. pyrimidine nucleoside phosphorylase cytosine, EC 2.4.2.2
   cytosine + alpha-D-Ribose 1-phosphate <=> Cytidine + phosphate  (cytosol)

9. 5-Nucleotidase (dTMP), EC 3.1.3.35, 3.1.3.5, 3.1.3.89
   dTMP + H2O => phosphate + Thymidine  (cytosol)
   Genes: ERR2221247.contigs.RAST.CDS.1848

10. B-Ureidopropionase, EC 3.5.1.6
   N-carbamoyl-beta-alaninate + H2O + 2 H+ => beta-alanine + CO2 + Ammonium  (cytosol)
   Genes: ERR2221247.contigs.RAST.CDS.935

Subsystem: Pyrimidine catabolism